# Dilated cardiomyopathy - Aotus nancymaae (Ma's night monkey)
KEGG pathway anan05414
Organism: Aotus nancymaae (Ma's night monkey) (Eukaryotes > Animals > Mammals > Primates)
Genes are placed on KEGG's reference pathway by orthology. The organism may not use every step.
Class: Human Diseases > Cardiovascular disease

Dilated cardiomyopathy (DCM) is a heart muscle disease characterised by dilation and impaired contraction of the left or both ventricles that results in progressive heart failure and sudden cardiac death from ventricular arrhythmia. Genetically inherited forms of DCM ("familial" DCM) have been identified in 25-35% of patients presenting with this disease, and the inherited gene defects are an important cause of "familial" DCM. The pathophysiology may be separated into two categories: defects in force generation and defects in force transmission. In cases where an underlying pathology cannot be identified, the patient is diagnosed with an "idiopathic" DCM. Current hypotheses regarding causes of "idiopathic" DCM focus on myocarditis induced by enterovirus and subsequent autoimmune myocardium impairments. Antibodies to the beta1-adrenergic receptor (beta1AR), which are detected in a substantial number of patients with "idiopathic" DCM, may increase the concentration of intracellular cAMP and intracellular Ca2+, a condition often leading to a transient hyper-performance of the heart followed by depressed heart function and heart failure.

Interactions and regulation (reference wiring, genes placed by orthology):
* Key: -> activation, -| inhibition, => induced expression, =| repressed expression, --- binding, -+- dissociation, ..> indirect effect, -/- lost interaction, ... state change.
* LAMA1/LAMA2 --- DAG1
* DAG1 --- DAG1
* DAG1 --- DMD; the complex of SGCD + SGCG/SGCZ + SGCB + SGCA/SGCE
* SSPN --- the complex of SGCD + SGCG/SGCZ + SGCB + SGCA/SGCE
* CAV3 --- NOS1
* NOS1 --- the complex of SNTA1/SNTB2/SNTB1 + DTNA + DMD
* ADRB1 -> 105727565 [GNAS]/105727567 [GNAS]
* 105727565 [GNAS]/105727567 [GNAS] -> ADCY1 group (ADCY1, ADCY2, ADCY3, ADCY4, ADCY5, ADCY6, ADCY7, ADCY8, ADCY9)
* ADCY1 group -> 3',5'-Cyclic AMP
* 3',5'-Cyclic AMP -> PRKACB group (PRKACB, PRKACG, PRKACA, 105718960 [PKA], 105731947 [PKA])
* PRKACB group -> CACNA1C group (CACNA1C, CACNA1D, CACNA1F, CACNA1S, CACNB1, CACNB2, CACNA2D1, CACNA2D2, CACNA2D3, CACNA2D4, CACNG1, CACNG2, CACNG3, CACNG4, CACNG5, CACNG6, CACNG7, CACNG8); RYR2 (phosphorylation)
* PRKACB group -| PLN (phosphorylation)
* PLN -| ATP2A3/ATP2A1/ATP2A2
* TNNC1 --- TNNI3; TNNT2
* TNNT2 --- TNNI3; TPM2/TPM3/135275610 [TPM1]
* TNNI3 --- ACTC1
* ACTC1 --- TPM2/TPM3/135275610 [TPM1]; 105727355 [MYH6_7]
* 105727355 [MYH6_7] --- MYL3
* MYBPC3 --- 105727355 [MYH6_7]

Genes:
* TNF (105706401): tumor necrosis factor superfamily, member 2 [K03156]
* ADRB1 (110569502): adrenergic receptor beta-1 [K04141]
* PRKACB (105710314): cAMP-dependent protein kinase catalytic subunit beta isoform X1 [K04345; EC 2.7.11.11]
* PRKACG (105718555): LOW QUALITY PROTEIN: cAMP-dependent protein kinase catalytic subunit gamma [K04345; EC 2.7.11.11]
* 105718960: protein kinase A [K04345; EC 2.7.11.11]
* PRKACA (105720944): cAMP-dependent protein kinase catalytic subunit alpha isoform X1 [K04345; EC 2.7.11.11]
* 105731947: protein kinase A [K04345; EC 2.7.11.11]
* 105727565: guanine nucleotide-binding protein G(s) subunit alpha [K04632]
* 105727567: guanine nucleotide-binding protein G(s) subunit alpha [K04632]
* CACNA1C (105733730): voltage-dependent calcium channel L type alpha-1C [K04850]
* CACNA1D (105722924): voltage-dependent calcium channel L type alpha-1D [K04851]
* CACNA1F (105730410): voltage-dependent calcium channel L type alpha-1F [K04853]
* CACNA1S (105721932): voltage-dependent calcium channel L type alpha-1S [K04857]
* CACNA2D1 (105726650): voltage-dependent calcium channel alpha-2/delta-1 [K04858]
* CACNA2D2 (105727736): voltage-dependent calcium channel alpha-2/delta-2 [K04859]
* CACNA2D3 (105722858): voltage-dependent calcium channel alpha-2/delta-3 [K04860]
* CACNA2D4 (105733745): voltage-dependent calcium channel alpha-2/delta-4 [K04861]
* CACNB1 (105717013): voltage-dependent calcium channel beta-1 [K04862]
* CACNB2 (105726142): voltage-dependent calcium channel beta-2 [K04863]
* CACNG1 (105718211): voltage-dependent calcium channel gamma-1 [K04866]
* CACNG2 (105733750): voltage-dependent calcium channel gamma-2 [K04867]
* CACNG3 (105725612): voltage-dependent calcium channel gamma-3 [K04868]
* CACNG4 (105718289): voltage-dependent calcium channel gamma-4 [K04869]
* CACNG5 (105718317): voltage-dependent calcium channel gamma-5 [K04870]
* CACNG6 (105732533): voltage-dependent calcium channel gamma-6 [K04871]
* CACNG7 (105732525): voltage-dependent calcium channel gamma-7 [K04872]
* CACNG8 (105732501): voltage-dependent calcium channel gamma-8 [K04873]
* RYR2 (105721991): ryanodine receptor 2 [K04962]
* IGF1 (105728706): insulin-like growth factor I isoform X1 [K05459]
* LAMA1 (105713180): laminin, alpha 1/2 [K05637]
* LAMA2 (105721323): laminin, alpha 1/2 [K05637]
* ITGB1 (105712545): (RefSeq) integrin beta-1 isoform X1 [K05719]
* SLC8A3 (105707281): (RefSeq) sodium\/calcium exchanger 3 isoform X1 [K05849]
* SLC8A2 (105713011): (RefSeq) sodium\/calcium exchanger 2 [K05849]
* SLC8A1 (105716086): (RefSeq) sodium\/calcium exchanger 1 isoform X1 [K05849]
* PLN (105715676): (RefSeq) cardiac phospholamban [K05852]
* ATP2A3 (105714442): P-type Ca2+ transporter type 2A [K05853; EC 7.2.2.10]
* ATP2A1 (105725523): P-type Ca2+ transporter type 2A [K05853; EC 7.2.2.10]
* ATP2A2 (105728628): P-type Ca2+ transporter type 2A [K05853; EC 7.2.2.10]
* TNNC1 (105722898): troponin C, slow skeletal and cardiac muscles [K05865]
* DAG1 (105727696): dystroglycan 1 [K06265]
* ITGA2B (105711301): integrin alpha 2B [K06476]
* ITGA1 (105715290): integrin alpha 1 [K06480]
* ITGA2 (105715274): integrin alpha 2 [K06481]
* ITGA3 (105724716): integrin alpha 3 [K06482]
* ITGA4 (105730331): integrin alpha 4 [K06483]
* ITGA5 (105715900): integrin alpha 5 [K06484]
* ITGA6 (105724055): integrin alpha 6 [K06485]
* ITGAV (105731940): (RefSeq) integrin alpha-V [K06487]
* ITGB3 (105711374): (RefSeq) integrin beta-3 [K06493]
* ITGB4 (105718263): integrin beta 4 [K06525]
* ITGA7 (105715910): integrin alpha 7 [K06583]
* ITGA8 (105719752): integrin alpha 8 [K06584]
* ITGA9 (105719561): integrin alpha 9 [K06585]
* ITGA10 (105730635): integrin alpha 10 [K06586]
* ITGA11 (105716595): integrin alpha 11 [K06587]
* ITGB5 (105731913): (RefSeq) integrin beta-5 [K06588]
* ITGB6 (105718986): integrin beta 6 [K06589]
* ITGB7 (105715853): integrin beta 7 [K06590]
* ITGB8 (105710697): integrin beta 8 [K06591]
* DES (105712821): desmin [K07610]
* ADCY1 (105721461): adenylate cyclase type 1 [K08041; EC 4.6.1.1]
* ADCY2 (105732981): adenylate cyclase type 2 [K08042; EC 4.6.1.1]
* ADCY3 (105717935): adenylate cyclase type 3 isoform X1 [K08043; EC 4.6.1.1]
* ADCY4 (105727843): adenylate cyclase type 4 isoform X1 [K08044; EC 4.6.1.1]
* ADCY5 (105733651): adenylate cyclase type 5 isoform X2 [K08045; EC 4.6.1.1]
* ADCY6 (105709451): adenylate cyclase type 6 isoform X3 [K08046; EC 4.6.1.1]
* ADCY7 (105730804): adenylate cyclase type 7 [K08047; EC 4.6.1.1]
* ADCY8 (105723783): adenylate cyclase type 8 isoform X1 [K08048; EC 4.6.1.1]
* ADCY9 (105709814): adenylate cyclase type 9 isoform X1 [K08049; EC 4.6.1.1]
* TPM3 (105733614): tropomyosin alpha-3 chain isoform X1 [K09290]
* AGT (105722357): angiotensinogen [K09821]
* DMD (105714758): dystrophin [K10366]
* 135275610: tropomyosin alpha-3 chain-like [K10373]
* TPM2 (105724592): tropomyosin 2 [K10374]
* TNNI3 (105726009): troponin I, cardiac muscle [K12044]
* TNNT2 (105722198): troponin T, cardiac muscle [K12045]
* ACTC1 (105726032): actin, alpha cardiac muscle [K12314]
* SGCD (105704557): delta-sarcoglycan [K12563]
* SGCG (105709581): gamma-sarcoglycan [K12564]
* SGCA (105724723): alpha-sarcoglycan [K12565]
* SGCB (105709271): beta-sarcoglycan [K12566]
* MYBPC3 (105717418): myosin-binding protein C, cardiac-type [K12568]
* EMD (105709174): emerin [K12569]
* LMNA (105715459): lamin A/C [K12641]
* MYL3 (105707531): myosin light chain 3 [K12749]
* CAV3 (105730113): (RefSeq) caveolin-3 [K12959]
* NOS1 (105728826): nitric-oxide synthase, brain [K13240; EC 1.14.13.39]
* TGFB1 (105723444): transforming growth factor beta-1 [K13375]
* TGFB2 (105722270): transforming growth factor beta-2 [K13376]
* TGFB3 (105707223): transforming growth factor beta-3 [K13377]
* 105727355: myosin-6 [K17751]
* SSPN (105720566): sarcospan [K22194]
* SNTA1 (105719232): alpha-syntrophin [K24063]
* SNTB2 (105706728): beta-syntrophin [K24064]
* SNTB1 (105726859): beta-syntrophin [K24064]
* DTNA (105713485): dystrobrevin alpha [K26998]
* SGCE (105716204): epsilon-sarcoglycan [K27061]
* SGCZ (105726355): zeta-sarcoglycan [K27062]
